Organism: Mus musculus (translated from human by orthology)

Regulation collected from pathway and interaction resources:
1. Gsk3a (Glycogen synthase kinase-3 alpha) activates [this gene product] [SignaLink3; PMID 19740771, 23331499]
2. Rps6kb1 (Ribosomal protein S6 kinase beta-1) inhibits [this gene product] [PhosphoSite, RLIMS-P, SIGNOR, iPTMnet; PMID 27365393]
3. Sp1 induces transcription of [this gene product] [DoRothEA-A, HTRI, HTRIdb, ORegAnno, RegNetwork, TFactS, TRED, TRRD, TRRUST, DoRothEA confidence A; PMID 10722737, 10919991]
4. Klf6 induces transcription of [this gene product] [ORegAnno, TRRUST, DoRothEA confidence A; PMID 10722737]
5. Nfkb1 (Nuclear factor NF-kappa-B p105 subunit) represses transcription of [this gene product] [TRRUST, DoRothEA confidence D; PMID 12574384]
6. Rela (Transcription factor p65) represses transcription of [this gene product] [TRRUST, DoRothEA confidence D; PMID 12574384]
7. Sp3 (Transcription factor Sp3) induces transcription of [this gene product] [DoRothEA-A, HTRI, HTRIdb, RegNetwork, TFactS, TRED, TRRD, TRRUST, DoRothEA confidence A; PMID 10919991]
8. Transcription factors without a cited paper, each regulates transcription of [this gene product]: Ets1 [HOCOMOCO, RegNetwork, TRED, DoRothEA confidence C]
9. Phosphorylation at Ser36 by Rps6kb1 [PhosphoSite, RLIMS-P, SIGNOR; PMID 27365393]
10. Binding partners, no direction known: Alox5 [InnateDB, Lit-BM-17; PMID 19233132]; [this gene product] [BioGRID, DIP, HINT, HPRD, InnateDB, IntAct, Lit-BM-17; PMID 17632546, 17632548, 22139193, 15530365, 10591082, 19233132, 31415176]; Mgst1 [HPRD, InnateDB; PMID 11034337, 7663172, 8954909]

Target: Ltc4s
Identifier: Q60860
Protein name: Leukotriene C4 synthase